Organism: Rattus norvegicus (translated from human by orthology)

Regulation collected from pathway and interaction resources:
Phosphorylation at Ser1221 by Cdk1 [SIGNOR; PMID 11584018]
Phosphorylation at Ser1254 by Cdk1 [SIGNOR; PMID 11584018]

Target: Cux1
Identifier: P53565
Protein name: Homeobox protein cut-like 1